Riboflavin/FAD biosynthesis: orthologous groups in bacteria and archaea

Protein families (COGs) that take part:

- ribA (COG0807): GTP cyclohydrolase II; EC 3.5.4.25. Reaction: GTP + 4 H2O = 2,5-diamino-6-hydroxy-4-(5-phosphoribosylamino)-pyrimidine + formate + 2 phosphate + 3 H(+). Category: Coenzyme transport and metabolism. Found in 1804 of 2296 genomes (most in Gammaproteobacteria 319, Alphaproteobacteria 276, Actinomycetota 206, Bacteroidota 183). PDB 2BZ0
- gch3 (COG2429): Archaeal GTP cyclohydrolase III; EC 3.5.4.29. Reaction: GTP + 3 H2O = 2-amino-5-formylamino-6-(5-phospho-D-ribosylamino)pyrimidin-4(3H)-one + 2 phosphate + 2 H(+). Category: Coenzyme transport and metabolism. Found in 101 of 2296 genomes (most in Euryarchaeota 67, Crenarchaeota 20, Nitrososphaerota 12, Clostridia 1). PDB 2QV6
- ArfB (COG1402): 2-amino-5-formylamino-6-ribosylaminopyrimidin-4-one 5'-monophosphate deformylase; EC 3.5.1.102. Reaction: 2-amino-5-formylamino-6-(5-phospho-D-ribosylamino)pyrimidin-4(3H)-one + H2O = 2,5-diamino-6-(1-D-ribosylamino)pyrimidin-4(3H)-one 5'-phosphate + formate + H(+). Category: Coenzyme transport and metabolism. Found in 837 of 2296 genomes (most in Alphaproteobacteria 176, Actinomycetota 107, Euryarchaeota 72, Cyanobacteriota 66). PDB 1J2T
- RibD1 (COG0117): Diaminohydroxyphosphoribosylaminopyrimidine deaminase; EC 3.5.4.26. Reaction: 2,5-diamino-6-hydroxy-4-(5-phosphoribosylamino)-pyrimidine + H2O + H(+) = 5-amino-6-(5-phospho-D-ribosylamino)uracil + NH4(+). Category: Coenzyme transport and metabolism. Found in 1782 of 2296 genomes (most in Gammaproteobacteria 319, Alphaproteobacteria 276, Actinomycetota 206, Bacteroidota 183). PDB 2O7P
- RibD2 (COG1985): 5-amino-6-(5-phosphoribosylamino)uracil reductase; EC 1.1.1.193. Reaction: 5-amino-6-(5-phospho-D-ribitylamino)uracil + NADP(+) = 5-amino-6-(5-phospho-D-ribosylamino)uracil + NADPH + H(+). Category: Coenzyme transport and metabolism. Found in 1973 of 2296 genomes (most in Gammaproteobacteria 319, Alphaproteobacteria 276, Actinomycetota 218, Bacteroidota 183). PDB 2O7P
- RibB (COG0108): 3,4-dihydroxy-2-butanone 4-phosphate synthase; EC 4.1.99.12. Reaction: D-ribulose 5-phosphate = (2S)-2-hydroxy-3-oxobutyl phosphate + formate + H(+). Category: Coenzyme transport and metabolism. Found in 1915 of 2296 genomes (most in Gammaproteobacteria 317, Alphaproteobacteria 277, Actinomycetota 203, Bacteroidota 184). PDB 1G57
- RibE (COG0054): 6,7-dimethyl-8-ribityllumazine synthase; EC 2.5.1.78. Reaction: (2S)-2-hydroxy-3-oxobutyl phosphate + 5-amino-6-(D-ribitylamino)uracil = 6,7-dimethyl-8-(1-D-ribityl)lumazine + phosphate + 2 H2O + H(+). Category: Coenzyme transport and metabolism. Found in 1934 of 2296 genomes (most in Gammaproteobacteria 320, Alphaproteobacteria 281, Actinomycetota 207, Bacteroidota 184). PDB 1C2Y
- RibC (COG0307): Riboflavin synthase; EC 2.5.1.9. Reaction: 2 6,7-dimethyl-8-(1-D-ribityl)lumazine + H(+) = 5-amino-6-(D-ribitylamino)uracil + riboflavin. Category: Coenzyme transport and metabolism. Found in 1866 of 2296 genomes (most in Gammaproteobacteria 325, Alphaproteobacteria 277, Actinomycetota 208, Bacteroidota 184). PDB 1I8D
- RibCA (COG1731): Archaeal riboflavin synthase; EC 2.5.1.9. Reaction: 2 6,7-dimethyl-8-(1-D-ribityl)lumazine + H(+) = 5-amino-6-(D-ribitylamino)uracil + riboflavin. Category: Coenzyme transport and metabolism. Found in 74 of 2296 genomes (most in Euryarchaeota 39, Crenarchaeota 20, Thermoplasmatota 14, Other_Archaea 1). PDB 5IM5
- RifK (COG1339): Archaeal riboflavin kinase; EC 2.7.1.161. Reaction: riboflavin + CTP = CDP + FMN + H(+). Category: Coenzyme transport and metabolism. Found in 190 of 2296 genomes (most in Euryarchaeota 102, Crenarchaeota 28, Thermoplasmatota 17, Nitrososphaerota 13). PDB 2OYN
- RibF1 (COG0196): FAD synthase; EC 2.7.7.2. Reaction: FMN + ATP + H(+) = FAD + diphosphate. Category: Coenzyme transport and metabolism. Found in 2006 of 2296 genomes (most in Gammaproteobacteria 321, Alphaproteobacteria 282, Actinomycetota 251, Bacteroidota 187). PDB 1MRZ
- RibL (COG0615): FAD synthase; EC 2.7.7.2. Reaction: FMN + ATP + H(+) = FAD + diphosphate. Category: Coenzyme transport and metabolism. Found in 490 of 2296 genomes (most in Euryarchaeota 102, Bacilli 65, Actinomycetota 58, Gammaproteobacteria 45). PDB 2B7L
